Fatty acid beta-oxidation in Mycobacteroides abscessus ATCC 19977

Class: Lipid metabolism. Proteins placed by automatic annotation (unreviewed entries).

Member: 3-hydroxyacyl-CoA dehydrogenase (EC 1.1.1.35). Genes: MAB_0851 (B1MIC3)
  a (3S)-3-hydroxyacyl-CoA + NAD(+) = a 3-oxoacyl-CoA + NADH + H(+) [RHEA:22432]
Other members. Genes: MAB_3350 (B1MDV7)
